Glycine, serine and threonine metabolism in Vibrio ziniensis
Subsystem of 2711221.3 (emmamglass/ProbioticsAndWomensHealth), a genome-scale metabolic model of Vibrio ziniensis. It holds 32 reactions and 44 genes.
The model file names no subsystems; reactions are grouped by the subsystem or pathway that their identifiers have in BiGG, VMH, KEGG or MetaCyc, so a group may be only a fragment of its pathway.
Gene identifiers with a prefix, such as bhk:B4U37_21225, appear to be sequence matches in KEGG and can belong to other species.

1. D-Glycerate Dehydrogenase (rxn38885_c), EC 1.1.1.79, 1.1.1.81
   NADP + Glycerate <-> NADPH + Hydroxypyruvate + H+  (cytosol)
   Genes: bhk:B4U37_21225 or vfl:AL536_05895

2. D-Glycerate Dehydrogenase (rxn27943_c), EC 1.1.1.26, 1.1.1.29, 1.1.1.81
   NAD + Glycerate <-> NADH + H+ + Hydroxypyruvate  (cytosol)
   Genes: bhk:B4U37_21225 or vfl:AL536_05895 or vfl:AL536_07715

3. Serine--Glyoxylate Aminotransferase (rxn33134_c), EC 2.6.1.45
   Glyoxalate + L-Serine <-> Glycine + Hydroxypyruvate  (cytosol)
   Genes: tfr:BR63_07000 or vfl:AL536_18835

4. Glycine Transaminase (rxn35212_c), EC 2.6.1.4, 2.6.1.44
   L-Glutamate + Glyoxalate <-> 2-Oxoglutarate + Glycine  (cytosol)
   Genes: tfr:BR63_07000 or vfl:AL536_18835

5. 3Php Transaminase (rxn20630_c), EC 2.6.1.52
   2-Oxoglutarate + phosphoserine <-> L-Glutamate + 3-Phosphonooxypyruvate  (cytosol)
   Genes: vfl:AL536_14975

6. L-2,4-diaminobutyrate:2-oxoglutarate 4-aminotransferase (rxn04786_c), EC 2.6.1.-, 2.6.1.76
   L-Glutamate + L-Aspartate4-semialdehyde <-> 2-Oxoglutarate + L-2,4-Diaminobutyrate  (cytosol)
   Genes: vfl:AL536_12650

7. N2-acetyl-L-2,4-diaminobutanoate amidohydrolase (rxn16642_c), EC 3.5.1.-, 3.5.1.125
   (2S)-2-acetamido-4-aminobutanoate + H2O <-> L-2,4-Diaminobutyrate + Acetate  (cytosol)
   Genes: daa:AKL17_0185 or bprs:CK3_07620

8. Phosphoglycerate Dehydrogenase (rxn31801_c), EC 1.1.1.95
   3-Phosphoglycerate + NAD <-> 3-Phosphonooxypyruvate + NADH + H+  (cytosol)
   Genes: vga:BSQ33_20185 or daq:DAQ1742_03345 or clj:CLJU_c03860 or vfu:vfu_A00816

9. Acetyl-Coa:Glycine C-Acetyltransferase (rxn35211_c), EC 2.3.1.29
   Acetyl-CoA + Glycine <-> L-2-Amino-acetoacetate + CoA  (cytosol)
   Genes: vfl:AL536_05755

10. L-Threonine:NAD+ oxidoreductase (rxn33043_c), EC 1.1.1.103
   NAD + L-Threonine <-> NADH + H+ + L-2-Amino-acetoacetate  (cytosol)
   Genes: van:VAA_00935

11. 5,10-Methylenetetrahydrofolate:glycine hydroxymethyltransferase (rxn38130_c), EC 2.1.2.1
   L-Serine + Tetrahydrofolate <-> H2O + Glycine + 5-10-Methylenetetrahydrofolate  (cytosol)
   Genes: vfl:AL536_16475

12. Rxn0-5234.M.Chlamyexp.L-Allo-Threonine (rxn38981_c), EC 4.1.2.48, 4.1.2.49, 4.1.2.5
   L-Allothreonine <-> Glycine + Acetaldehyde  (cytosol)
   Genes: vfl:AL536_02010

13. Threonine Aldolase (rxn35214_c), EC 4.1.2.5
   L-Threonine <-> Glycine + Acetaldehyde  (cytosol)
   Genes: vfl:AL536_02010

14. Glycine-Cleavage Complex (Lipoylprotein), Mitochondrial (rxn30384_c), EC 1.4.4.2
   Glycine + H+ + Lipoylprotein <-> CO2 + S-Aminomethyldihydrolipoylprotein  (cytosol)
   Genes: vfu:vfu_B01361

15. S-Aminomethyldihydrolipoylprotein:(6S)-Tetrahydrofolate Aminomethyltransferase (Ammonia-Forming) (rxn06600_c), EC 2.1.2.10
   S-Aminomethyldihydrolipoylprotein + Tetrahydrofolate <-> NH3 + 5-10-Methylenetetrahydrofolate + Dihydrolipolprotein  (cytosol)
   Genes: pre:PCA10_14380 or vfl:AL536_01860 or mym:A176_000558

16. dihydrolipoylprotein:NAD+ oxidoreductase (rxn30386_c), EC 1.8.1.4
   Dihydrolipolprotein + NAD <-> Lipoylprotein + NADH + H+  (cytosol)
   Genes: vfl:AL536_08215

17. Serine--Pyruvate Aminotransferase (rxn33642_c), EC 2.6.1.51
   Pyruvate + L-Serine <-> L-Alanine + Hydroxypyruvate  (cytosol)
   Genes: tfr:BR63_07000 or vfl:AL536_18835

18. Betaine-Aldehyde Dehydrogenase (rxn27728_c), EC 1.2.1.8
   Betaine aldehyde + H2O + NAD <-> BET + NADH + 2 H+  (cytosol)
   Genes: azc:AZC_1184 or anc:GBB76_09075

19. P-Cumic Alcohol:Nadp+ Oxidoreductase (rxn33145_c), EC 1.2.1.8
   H2O + NADP + Betaine aldehyde <-> NADPH + 2 H+ + BET  (cytosol)
   Genes: azc:AZC_1184 or anc:GBB76_09075

20. Aminoacetone:Oxygen Oxidoreductase(Deaminating) (rxn33386_c), EC 1.4.3.21, 1.4.3.4
   Aminoacetone + H2O + O2 -> NH3 + H2O2 + 2-Oxopropanal  (cytosol)
   Genes: exm:U719_08310

21. L-O-Phosphoserine phosphohydrolase (rxn30983_c), EC 3.1.3.3
   phosphoserine + H2O -> L-Serine + Phosphate  (cytosol)
   Genes: vqi:CCZ37_10255 or gac:GACE_1880

22. Cdp-Diacylglycerol:L-Serine 3-Phosphatidyltransferase (rxn06044_c), EC 2.7.8.8
   L-Serine + CDP-diacylglycerol <-> ps_BS + CMP + H+  (cytosol)
   Genes: vfl:AL536_19320

23. Tryptophan Synthase (rxn33994_c), EC 4.2.1.20
   L-Serine + Indoleglycerol phosphate <-> H2O + L-Tryptophan + Glyceraldehyde3-phosphate  (cytosol)
   Genes: vcs:MS6_0960 or vsp:VS_1971

24. L-Serine Ammonia-Lyase (rxn32961_c), EC 4.2.1.13, 4.3.1.17, 4.3.1.19
   L-Serine -> NH3 + Pyruvate  (cytosol)
   Genes: vfl:AL536_12895 or vfl:AL536_20190

25. Aspartate Kinase (rxn27724_c), EC 2.7.2.4
   ATP + L-Aspartate <-> 4-Phospho-L-aspartate + ADP  (cytosol)
   Genes: vfl:AL536_18840 or vfl:AL536_17680 or vfl:AL536_18105 or vfu:vfu_A00581

26. Aspartate-Semialdehyde Dehydrogenase (rxn33374_c), EC 1.2.1.11
   NADPH + H+ + 4-Phospho-L-aspartate <-> NADP + Phosphate + L-Aspartate4-semialdehyde  (cytosol)
   Genes: kci:CKCE_0405 or vpk:M636_11225 or vfu:vfu_A01216

27. Homoserine Dehydrogenase (rxn27933_c), EC 1.1.1.3
   NAD + L-Homoserine <-> NADH + H+ + L-Aspartate4-semialdehyde  (cytosol)
   Genes: vfl:AL536_17680 or vfu:vfu_A00581

28. Homoserine Dehydrogenase (rxn27932_c), EC 1.1.1.3
   NADP + L-Homoserine <-> NADPH + H+ + L-Aspartate4-semialdehyde  (cytosol)
   Genes: vfl:AL536_17680 or vfu:vfu_A00581

29. ATP:L-homoserine O-phosphotransferase (rxn38153_c), EC 2.7.1.39
   ATP + L-Homoserine -> O-Phospho-L-homoserine + ADP + H+  (cytosol)
   Genes: ful:C4N20_15005 or vfl:AL536_17675

30. O-Phospho-L-homoserine phospho-lyase (adding water) (rxn31088_c), EC 4.2.3.1, 4.2.99.2
   H2O + O-Phospho-L-homoserine -> Phosphate + L-Threonine  (cytosol)
   Genes: vfl:AL536_17670 or cft:CFF04554_1068

31. L-serine dehydratase (rxn30143_c), EC 4.3.1.19
   L-Threonine -> NH3 + 2-Oxobutyrate  (cytosol)
   Genes: vfl:AL536_20190

32. R09800 (rxn16641_c), EC 3.5.4.44
   Ectoine + H2O <-> (2S)-2-acetamido-4-aminobutanoate  (cytosol)
   Genes: bkw:BkAM31D_11445

Genes: vfl:AL536_08215, bhk:B4U37_21225, vfl:AL536_05895, vfl:AL536_07715, azc:AZC_1184, anc:GBB76_09075, exm:U719_08310, daa:AKL17_0185, bprs:CK3_07620, vqi:CCZ37_10255, gac:GACE_1880, vga:BSQ33_20185, daq:DAQ1742_03345, clj:CLJU_c03860, vfu:vfu_A00816, pre:PCA10_14380, vfl:AL536_01860, mym:A176_000558, vfl:AL536_14975, vfl:AL536_18840, vfl:AL536_17680, vfl:AL536_18105, vfu:vfu_A00581, tfr:BR63_07000, vfl:AL536_18835, vfl:AL536_19320, ful:C4N20_15005, vfl:AL536_17675, vfl:AL536_05755, kci:CKCE_0405, vpk:M636_11225, vfu:vfu_A01216, vfl:AL536_17670, cft:CFF04554_1068, vcs:MS6_0960, vsp:VS_1971, van:VAA_00935, vfl:AL536_16475, vfl:AL536_02010, vfl:AL536_12650, vfu:vfu_B01361, vfl:AL536_12895, vfl:AL536_20190, bkw:BkAM31D_11445